MapMan bin: Protein biosynthesis > organelle machinery > plastidial ribosome > large ribosomal subunit proteome > component psRPL9
Species: Gossypium hirsutum
Database: MapMan bin assignment (PLAZA 5.0)
Identifier: 17.7.2.1.7
Parent bin: Protein biosynthesis > organelle machinery > plastidial ribosome > large ribosomal subunit proteome

Genes assigned to this bin (2):
- Gohir.A05G086700
- Gohir.D05G088000
